Organism: Zoysia japonica ssp. nagirizaki
Source: MapMan bin assignment (PLAZA 5.0)

Genes assigned to this bin (1):
- Zjn_sc00002.1.g07500.1.sm.mkhc

MapMan bin: Amino acid metabolism > biosynthesis > glutamate family > histidine > imidazoleglycerol-phosphate synthase
Identifier: 4.1.1.2.5
Parent bin: Amino acid metabolism > biosynthesis > glutamate family > histidine
